Type III secretion system in Candidatus Dependentiae bacterium Noda2021

Genome GCA_020886235.1 (Other_Bacteria); 1 of 37 orthologous groups present.

- YopM, Type III secretion system effector YopM, contains leucine-rich repeats (COG4886): Noda2021_00660 (BDC34108.1, 262 aa), Noda2021_01050 (BDC34147.1, 210 aa), Noda2021_01060 (BDC34148.1, 606 aa), Noda2021_01160 (BDC34158.1, 401 aa), Noda2021_09770 (BDC35019.1, 377 aa), Noda2021_10340 (BDC35076.1, 620 aa)
Not found in this genome: FlgN (COG3418), MltE (COG0741), LcrH (COG6021), LcrQ (COG6030), SctA (COG6009), SctB (COG6010), SctD (COG6011), SctE (COG5613), SctF (COG6012), SctG (COG3126), SctI (COG6013), SctJ (COG4669), SctK (COG6014), SctL (COG1317), SctN (COG1157), SctO (COG6015), SctP (COG6016), SctQ (COG1886), SctR (COG4790), SctS (COG4794), SctT (COG4791), SctU (COG4792), SctV (COG4789), SctW (COG6017), SycN (COG6023), TyeA (COG6024), YlqH (COG2257), YopE (COG6025), YopH (COG5599), YopP (COG6026), YopR (COG6028), YopT (COG6029), YscB (COG6020), YscE (COG6019), YscG (COG6018), YscX (COG6022)
